Biosynthesis of electrophilic ω-3 PUFA oxo-derivatives

Organism: Dictyostelium discoideum
Source: Reactome R-DDI-9027604; GO: long-chain fatty acid biosynthetic process (GO:0042759)

Inferred computationally, by protein orthology, from the curated human pathway; names of forms and residue numbers follow that pathway's proteins.

Part of: Biosynthesis of specialized proresolving mediators (SPMs)

Evidence (PubMed): 21967980, 24201219, 26339618, 26290393

Steps (the source gives no order):

Step 1: ALOX5 oxidises DHA to 7-HDHA
Equation: DHA + O2 -> 7-HDHA
Compartment: cytosol
Enzyme or catalyst: lipA(1-674), oxidoreductase activity, acting on single donors with incorporation of molecular oxygen (EC 1.13)
Where:
  DHA = (4Z,7Z,10Z,13Z,16Z,19Z)-docosahexaenoate
  7-HDHA = (4Z,8E,10Z,13Z,16Z,19Z)-7-hydroxydocosahexaenoate
Evidence (PubMed): 24736647

Step 2: ALOX5 oxidises DPAn-3 to 7-HDPAn-3
Equation: DPAn-3 + O2 -> 7-HDPAn-3
Compartment: cytosol
Enzyme or catalyst: lipA(1-674), oxidoreductase activity, acting on single donors with incorporation of molecular oxygen (EC 1.13)
Where:
  DPAn-3 = (7Z,10Z,13Z,16Z,19Z)-docosapentaenoate
  7-HDPAn-3 = (8E,10Z,13Z,16Z,19Z)-7-hydroxydocosapentaenoate
Evidence (PubMed): 24736647

Step 3: ALOX5 oxidises EPA to 5-HEPE
Equation: EPA + O2 -> 5-HEPE
Compartment: cytosol
Enzyme or catalyst: lipA(1-674), oxidoreductase activity, acting on single donors with incorporation of molecular oxygen (EC 1.13)
Where:
  EPA = all-cis-5,8,11,14,17-icosapentaenoate
Evidence (PubMed): 24736647, 8847485

Participating genes (1): lipA